Pyruvate metabolism in Ictalurus punctatus
Subsystem of 7998 (GEMsforTrophicLevels), a genome-scale metabolic model of Ictalurus punctatus. It holds 29 reactions and 43 genes.

1. HMR_1568, EC 1.2.1.4, 1.2.1.5
   acetaldehyde + H2O + NAD+ => acetate + 2 H+ + NADH  (cytosol)
   Genes: ENSIPUG00000001062 or ENSIPUG00000007886 or ENSIPUG00000008571 or ENSIPUG00000010995 or ENSIPUG00000023124
   Evidence: PMID 11790142, 2060039, 2549038, 4387261, 8155713, 8328987

2. HMR_4087, EC 1.1.1.38, 1.1.1.39
   malate + NAD+ => CO2 + NADH + pyruvate  (mitochondria)
   Genes: ENSIPUG00000014535 or ENSIPUG00000023618
   Evidence: PMID 15989682, 16171388, 4407365, 4778267, 7757881, 8106447

3. HMR_4143, EC 6.4.1.1
   ATP + HCO3- + pyruvate => ADP + H+ + OAA + Pi  (mitochondria)
   Genes: ENSIPUG00000001770 or ENSIPUG00000020912
   Evidence: PMID 12437512, 7918683

4. HMR_4103, EC 4.1.1.32
   GTP + OAA => CO2 + GDP + PEP  (mitochondria)
   Genes: ENSIPUG00000000109
   Evidence: PMID 11851336, 14505680, 728402, 8325643, 8645161

5. HMR_4280, EC 1.1.1.27
   H+ + NADH + pyruvate <=> L-lactate + NAD+  (mitochondria)
   Genes: ENSIPUG00000005569 or ENSIPUG00000005875 or ENSIPUG00000023078 or ENSIPUG00000024141
   Evidence: PMID 12042361, 17045662, 7449128, 9927705, 18253497

6. HMR_4089, EC 1.1.1.38, 1.1.1.40
   malate + NADP+ => CO2 + NADPH + pyruvate  (cytosol)
   Genes: ENSIPUG00000001029
   Evidence: PMID 15989682, 16171388, 1935931, 4407365, 4778267, 7757881, 8106447

7. HMR_8512, EC 1.1.2.4
   D-lactate + NAD+ <=> H+ + NADH + pyruvate  (cytosol)
   Genes: ENSIPUG00000008187

8. HMR_4091, EC 1.1.1.38, 1.1.1.40
   malate + NADP+ => CO2 + NADPH + pyruvate  (mitochondria)
   Genes: ENSIPUG00000014535 or ENSIPUG00000023618
   Evidence: PMID 15989682, 16171388, 1935931, 4407365, 4778267, 7757881, 8106447

9. HMR_4193, EC 2.7.1.40
   CDP + H+ + PEP => CTP + pyruvate  (cytosol)
   Genes: ENSIPUG00000000042 or ENSIPUG00000010651 or ENSIPUG00000017595
   Evidence: PMID 1009117, 7154942

10. HMR_8506, EC 1.2.1.3
   H2O + lactaldehyde + NAD+ => 2 H+ + L-lactate + NADH  (mitochondria)
   Genes: ENSIPUG00000002039 or ENSIPUG00000002666 or ENSIPUG00000007886 or ENSIPUG00000008571 or ENSIPUG00000010995 or ENSIPUG00000016544

11. HMR_8511, EC 3.1.2.6
   (R)-S-lactoylglutathione + H2O => D-lactate + GSH + H+  (mitochondria)
   Genes: ENSIPUG00000005230 or ENSIPUG00000005298

12. HMR_8516
   DHAP => methylglyoxal + Pi  (cytosol)
   Genes: ENSIPUG00000024969

13. HMR_3853, EC 4.4.1.5
   GSH + methylglyoxal => (R)-S-lactoylglutathione  (cytosol)
   Genes: ENSIPUG00000016803 or ENSIPUG00000019103

14. HMR_3857, EC 3.1.2.6
   (R)-S-lactoylglutathione + H2O => D-lactate + GSH + H+  (cytosol)
   Genes: ENSIPUG00000005230 or ENSIPUG00000005298

15. (R)-Lactate:Ferricytochrome-C 2-Oxidoreductase, EC 1.1.2.4
   D-lactate [cytosol] + 2 ferricytochrome C [mitochondria] => 2 ferrocytochrome C [mitochondria] + 2 H+ [cytosol] + pyruvate [cytosol]
   Genes: ENSIPUG00000003237 or ENSIPUG00000008187

16. HMR_8502, EC 1.1.1.1
   (R)-S-lactoylglutathione + H+ + NADH <=> D-lactaldehyde + GSH + NAD+  (cytosol)
   Genes: ENSIPUG00000003705 or ENSIPUG00000003792 or ENSIPUG00000007448 or ENSIPUG00000014218

17. HMR_8504, EC 1.2.1.3
   D-lactaldehyde + H2O + NAD+ => D-lactate + 2 H+ + NADH  (cytosol)
   Genes: ENSIPUG00000002039 or ENSIPUG00000002666 or ENSIPUG00000007886 or ENSIPUG00000008571 or ENSIPUG00000010995 or ENSIPUG00000016544

18. HMR_8509, EC 1.1.1.21, 1.1.1.2
   D-lactaldehyde + H+ + NADPH => NADP+ + propane-1,2-diol  (cytosol)
   Genes: ENSIPUG00000006082 or ENSIPUG00000006321 or ENSIPUG00000024151

19. HMR_8507
   NAD+ + propane-1,2-diol => D-lactaldehyde + H+ + NADH  (cytosol)
   Genes: ENSIPUG00000003705 or ENSIPUG00000003792 or ENSIPUG00000004945 or ENSIPUG00000007448 or ENSIPUG00000014218

20. HMR_8508
   NAD+ + propane-1,2-diol => H+ + lactaldehyde + NADH  (cytosol)
   Genes: ENSIPUG00000003705 or ENSIPUG00000003792 or ENSIPUG00000004945 or ENSIPUG00000007448 or ENSIPUG00000014218

21. Propane-1, 2-Diol:NAD+ 1-Oxidoreductase, EC 1.1.1.21
   H+ + lactaldehyde + NADPH => NADP+ + propane-1,2-diol  (cytosol)
   Genes: ENSIPUG00000006082 or ENSIPUG00000009095 or ENSIPUG00000021030 or ENSIPUG00000024151

22. HMR_8503, EC 1.2.1.4, 1.2.1.5
   H2O + lactaldehyde + NAD+ => 2 H+ + L-lactate + NADH  (cytosol)
   Genes: ENSIPUG00000001062 or ENSIPUG00000002039 or ENSIPUG00000002666 or ENSIPUG00000007886 or ENSIPUG00000008571 or ENSIPUG00000010995 or ENSIPUG00000023124

23. HMR_8514, EC 1.1.2.4
   2 ferricytochrome C [mitochondria] + L-lactate [cytosol] => 2 ferrocytochrome C [mitochondria] + 2 H+ [cytosol] + pyruvate [cytosol]
   Genes: ENSIPUG00000003237 or ENSIPUG00000008187

24. HMR_3854, EC 1.1.1.21
   H+ + methylglyoxal + NADH => lactaldehyde + NAD+  (cytosol)
   Genes: ENSIPUG00000006082 or ENSIPUG00000009095 or ENSIPUG00000021030 or ENSIPUG00000024151

25. HMR_8497, EC 1.1.1.21, 1.1.1.2
   H+ + methylglyoxal + NADPH => hydroxyacetone + NADP+  (cytosol)
   Genes: ENSIPUG00000006082 or ENSIPUG00000006321 or ENSIPUG00000024151

26. HMR_8500, EC 1.1.1.21, 1.1.1.2
   H+ + hydroxyacetone + NADPH => NADP+ + propane-1,2-diol  (cytosol)
   Genes: ENSIPUG00000006082 or ENSIPUG00000006321 or ENSIPUG00000024151

27. HMR_8501, EC 1.1.1.79, 1.1.1.81
   H+ + methylglyoxal + NADPH => D-lactaldehyde + NADP+  (cytosol)
   Genes: ENSIPUG00000003223

28. HMR_8517, EC 4.2.3.3
   GAP => methylglyoxal + Pi  (cytosol)

29. Lactaldehyde Dehydrogenase, Mitochondrial, EC 1.2.1.3
   H2O + NAD+ + D-lactaldehyde => D-lactate + 2 H+ + NADH  (mitochondria)
   Genes: ENSIPUG00000006190 or ENSIPUG00000007886 or ENSIPUG00000008571 or ENSIPUG00000010995 or ENSIPUG00000016098 or ENSIPUG00000016544 or ENSIPUG00000020733 or ENSIPUG00000024025
   Evidence: PMID 15987839, 2296157, 6487654